Purine nucleotide biosynthesis in Xenorhabdus nematophila ATCC 19061

Class: Purine metabolism. Proteins placed by automatic annotation (unreviewed entries).

Other members. Genes: purR (XNC1_1876, D3VD70)
